Organism: Erwinia tracheiphila. Proteins placed by automatic annotation (unreviewed entries).

Sub-pathway: L-seryl-tRNA(Sec) from L-serine and tRNA(Sec)
Step 1 of 1: serine--tRNA ligase (EC 6.1.1.11). Genes: serS (SY86_05330, A0A0M2K7S9)
  tRNA(Ser) + L-serine + ATP = L-seryl-tRNA(Ser) + AMP + diphosphate + H(+) [RHEA:12292]
  tRNA(Sec) + L-serine + ATP = L-seryl-tRNA(Sec) + AMP + diphosphate + H(+) [RHEA:42580]

Pathway: selenocysteinyl-tRNA(Sec) biosynthesis (aminoacyl-trna biosynthesis) in Erwinia tracheiphila.
